Calvin cycle in Caulobacter vibrioides CB15

Class: Carbohydrate biosynthesis. Proteins placed by automatic annotation (unreviewed entries).

Member: fructose-bisphosphate aldolase (EC 4.1.2.13). Genes: CC_3250 (Q9A3F4)
  beta-D-fructose 1,6-bisphosphate = D-glyceraldehyde 3-phosphate + dihydroxyacetone phosphate [RHEA:14729]
